A KEGG organism pathway
Organism: Coxiella-like endosymbiont of Amblyomma americanum (Prokaryotes > Bacteria > other Gammaproteobacteria > unclassified Coxiellaceae)
Genes are placed on KEGG's reference pathway by orthology. The organism may not use every step.
Only part of this genome's gene assignments is listed here.

Genes
  ligA (B1F76_02875): DNA ligase (NAD+) [K01972; EC 6.5.1.2]
  B1F76_02230: DNA polymerase III subunit alpha [K02337; EC 2.7.7.7]
  B1F76_01845: DNA polymerase III subunit epsilon [K02342; EC 2.7.7.7]

The pathway described above: DNA replication - Coxiella-like endosymbiont of Amblyomma americanum
KEGG pathway ceq03030
Class: Genetic Information Processing > Replication and repair
